Organism: Lacicoccus alkaliphilus DSM 16010. Proteins placed by automatic annotation (unreviewed entries).

Sub-pathway: D-glyceraldehyde 3-phosphate and acetaldehyde from 2-deoxy-alpha-D-ribose 1-phosphate
Step 2 of 2: deoxyribose-phosphate aldolase (EC 4.1.2.4). Genes: deoC (SAMN02745189_00508, A0A1M7BLY9)
  2-deoxy-D-ribose 5-phosphate = D-glyceraldehyde 3-phosphate + acetaldehyde [RHEA:12821]

Pathway: 2-deoxy-D-ribose 1-phosphate degradation (carbohydrate degradation) in Lacicoccus alkaliphilus DSM 16010.
